UDP-N-acetyl-alpha-D-glucosamine biosynthesis in Mesorhizobium sanjuanii

Class: Nucleotide-sugar biosynthesis. Proteins placed by automatic annotation (unreviewed entries).

Sub-pathway: UDP-N-acetyl-alpha-D-glucosamine from N-acetyl-alpha-D-glucosamine 1-phosphate
Step 1 of 1: UDP-N-acetylglucosamine diphosphorylase (EC 2.7.7.23); glucosamine-1-phosphate N-acetyltransferase (EC 2.3.1.157). Genes: glmU (CN311_22410, A0A2A6FB48)
  N-acetyl-alpha-D-glucosamine 1-phosphate + UTP + H(+) = UDP-N-acetyl-alpha-D-glucosamine + diphosphate [RHEA:13509]
  alpha-D-glucosamine 1-phosphate + acetyl-CoA = N-acetyl-alpha-D-glucosamine 1-phosphate + CoA + H(+) [RHEA:13725]
